One subsystem of AGORA2 Megasphaera elsdenii DSM 20460, a genome-scale metabolic model of Megasphaera elsdenii DSM 20460, version 2.01: 30 reactions and 19 genes.
Reactions are grouped by the subsystem they have in other AGORA2 strains.

1. N-acetylmuramoyl-L-alanine amidase, EC 3.5.1.28
   N-Acetyl-D-muramoyl-L-alanine + H2O -> N-Acetyl-D-muramoate + L-alanine  (cytoplasm)
   Genes: g.28311.CDS.2107

2. UDP-N-acetylmuramoyl-L-alanine synthetase, EC 6.3.2.8
   L-alanine + ATP + UDP-N-acetylmuramate -> ADP + H+ + phosphate + UDP-N-acetylmuramoyl-L-alanine  (cytoplasm)
   Genes: g.28311.CDS.1154

3. UDP-N-acetylmuramoyl-L-alanyl-D-glutamate synthetase, EC 6.3.2.9
   ATP + D-Glutamate + UDP-N-acetylmuramoyl-L-alanine -> ADP + H+ + phosphate + UDP-N-acetylmuramoyl-L-alanyl-D-glutamate  (cytoplasm)
   Genes: g.28311.CDS.938

4. UDP-N-acetylmuramoyl-L-alanyl-D-glutamyl-meso-2,6-diaminopimelate synthetase, EC 6.3.2.13
   meso-2,6-Diaminoheptanedioate + ATP + UDP-N-acetylmuramoyl-L-alanyl-D-glutamate -> ADP + H+ + phosphate + UDP-N-acetylmuramoyl-L-alanyl-D-gamma-glutamyl-meso-2,6-diaminopimelate  (cytoplasm)
   Genes: g.28311.CDS.1171

5. UDP-N-acetylmuramoyl-L-alanyl-D-glutamyl-meso-2,6-diaminopimeloyl-D-alanyl-D-alanine synthetase, EC 6.3.2.15
   D-Alanyl-D-alanine + ATP + UDP-N-acetylmuramoyl-L-alanyl-D-gamma-glutamyl-meso-2,6-diaminopimelate -> ADP + H+ + phosphate + UDP-N-acetylmuramoyl-L-alanyl-D-glutamyl-meso-2,6-diaminopimeloyl-D-alanyl-D-alanine  (cytoplasm)
   Genes: g.28311.CDS.1089

6. phospho-N-acetylmuramoyl-pentapeptide-transferase (meso-2,6-diaminopimelate), EC 2.7.8.13
   Undecaprenyl phosphate + UDP-N-acetylmuramoyl-L-alanyl-D-glutamyl-meso-2,6-diaminopimeloyl-D-alanyl-D-alanine -> Undecaprenyl-diphospho-N-acetylmuramoyl-L-alanyl-D-glutamyl-meso-2,6-diaminopimeloyl-D-alanyl-D-alanine + UMP  (cytoplasm)
   Genes: g.28311.CDS.1819

7. UDP-N-acetylglucosamine-N-acetylmuramyl-(pentapeptide)pyrophosphoryl-undecaprenol N-acetylglucosamine transferase, EC 2.4.1.227
   UDP-N-acetyl-alpha-D-glucosamine(2-) + Undecaprenyl-diphospho-N-acetylmuramoyl-L-alanyl-D-glutamyl-meso-2,6-diaminopimeloyl-D-alanyl-D-alanine -> H+ + Undecaprenyl-diphospho-N-acetylmuramoyl-(N-acetylglucosamine)-L-ala-D-glu-meso-2,6-diaminopimeloyl-D-ala-D-ala + UDP  (cytoplasm)
   Genes: g.28311.CDS.1758

8. Peptidoglycan subunit synthesis
   Peptidoglycan polymer (n-1 subunits) + H+ + Undecaprenyl-diphospho-N-acetylmuramoyl-(N-acetylglucosamine)-L-ala-D-glu-meso-2,6-diaminopimeloyl-D-ala-D-ala -> Peptidoglycan polymer (n subunits) + CO2 + Undecaprenyl diphosphate  (cytoplasm)
   Genes: g.28311.CDS.107 or g.28311.CDS.797

9. undecaprenyl-diphosphatase, EC 3.6.1.27
   H2O + Undecaprenyl diphosphate -> H+ + phosphate + Undecaprenyl phosphate  (cytoplasm)
   Genes: g.28311.CDS.758

10. UDP-N-acetylglucosamine:undecaprenylphosphate N-acetylglucosamine -1-phosphate transferase, EC 2.7.8.33
   UDP-N-acetyl-alpha-D-glucosamine(2-) + Undecaprenyl phosphate -> UMP + Undecaprenyl diphospho N-acetyl-glucosamine  (cytoplasm)
   Genes: g.28311.CDS.865

11. teichuronic acid n=45 unlinked GalNAc-GlcA repeated
   45 UDP-N-acetyl-D-galactosamine(2-) + 45 UDP-D-glucuronate <-> 45 H+ + teichuronic acid (GlcA + GalNac, 45 repeating unit) + 45 UDP + 45 UMP  (cytoplasm)
   Genes: unknown genes and g.28311.CDS.916

12. phospho-N-acetylmuramoyl-pentapeptide-transferase (gamma-glutamate), EC 2.7.8.13
   UDP-N-acetylmuramoyl-L-alanyl-gamma-D-glutamyl-L-lysyl-D-alanyl-D-alanine + Undecaprenyl phosphate -> Undecaprenyl-diphospho-N-acetylmuramoyl-L-alanyl-gamma-D-glutamyl-L-lysyl-D-alanyl-D-alanine + UMP  (cytoplasm)
   Genes: g.28311.CDS.1819

13. UDP-N-acetylglucosamine-N-acetylmuramyl-(pentapeptide)pyrophosphoryl-undecaprenol N-acetylglucosamine transferase, EC 2.4.1.227
   Undecaprenyl-diphospho-N-acetylmuramoyl-L-alanyl-gamma-D-glutamyl-L-lysyl-D-alanyl-D-alanine + UDP-N-acetyl-alpha-D-glucosamine(2-) -> H+ + Undecaprenyl-diphospho-N-acetylmuramoyl-(N-acetylglucosamine)-L-alanyl-gamma-D-glutamyl-L-lysyl-D-alanyl-D-alanine + UDP  (cytoplasm)
   Genes: g.28311.CDS.1758

14. glucosamine-1-phosphate N-acetyltransferase, EC 2.3.1.157
   Acetyl-CoA + D-Glucosamine 1-phosphate -> N-Acetyl-D-glucosamine 1-phosphate + CoA + H+  (cytoplasm)
   Genes: 907.4.626_5_4.peg

15. Hexadecanoyl(palmitoyl)-glycerol-3-phosphate O-acyltransferase
   Glycerol 3-phosphate + fa6coa,Iso-C16:0 CoA Isohexadecanoyl-CoA <-> 1-hexadecanoyl-sn-glycerol 3-phosphate + CoA  (cytoplasm)
   Genes: g.28311.CDS.1718 and g.28311.CDS.144

16. phosphoglucosamine mutase, EC 5.4.2.10
   D-Glucosamine 1-phosphate <-> D-Glucosamine 6-phosphate  (cytoplasm)
   Genes: 907.4.1244_3.peg

17. Stearoyl-glycerol-3-phosphate O-acyltransferase
   Glycerol 3-phosphate + Stearoyl-CoA (n-C18:0CoA) -> 1-octadecanoyl-sn-glycerol 3-phosphate + CoA  (cytoplasm)
   Genes: g.28311.CDS.1718 and g.28311.CDS.144

18. Tetradecanoyl-CoA(myristoyl)-glycerol-3-phosphate O-acyltransferase
   Glycerol 3-phosphate + Tetradecanoyl-CoA (n-C14:0CoA) <-> 1-tetradecanoyl-sn-glycerol 3-phosphate + CoA  (cytoplasm)
   Genes: g.28311.CDS.1718 and g.28311.CDS.144

19. DTDP-4-Dehydrorhamnose 3, 5-Epimerase, EC 5.1.3.13
   dTDP-4-dehydro-6-deoxy-alpha-D-glucose(2-) -> dTDP-4-dehydro-6-deoxy-L-mannose(2-)  (cytoplasm)
   Genes: g.28311.CDS.123

20. myristoyl-lipoteichoic acid synthesis (n=24), linked, N-acetylglucosamine substituted, EC 2.7.8.-
   Myristoyllipoteichoic acid (n=24), linked, unsubstituted + 24 UDP-N-acetyl-alpha-D-glucosamine(2-) <-> 24 H+ + Myristoyllipoteichoic acid (n=24), linked, N-acetyl-D-glucosamine + 24 UDP  (cytoplasm)
   Genes: g.28311.CDS.865

21. palmitoyl-lipoteichoic acid synthesis (n=24), linked, N-acetylglucosamine substituted, EC 2.7.8.-
   Palmitoyllipoteichoic acid (n=24), linked, unsubstituted + 24 UDP-N-acetyl-alpha-D-glucosamine(2-) <-> 24 H+ + Palmitoyllipoteichoic acid (n=24), linked, N-acetyl-D-glucosamine + 24 UDP  (cytoplasm)
   Genes: g.28311.CDS.865

22. stearoyl-lipoteichoic acid synthesis (n=24), linked, N-acetylglucosamine substituted, EC 2.7.8.-
   Stearoyllipoteichoic acid (n=24), linked, unsubstituted + 24 UDP-N-acetyl-alpha-D-glucosamine(2-) <-> 24 H+ + Stearoyllipoteichoic acid (n=24), linked, N-acetyl-D-glucosamine + 24 UDP  (cytoplasm)
   Genes: g.28311.CDS.865

23. anteisopentadecanoyl-lipoteichoic acid synthesis (n=24), linked, N-acetylglucosamine substituted, EC 2.7.8.-
   Anteisopentadecanoyllipoteichoic acid (n=24), linked, unsubstituted + 24 UDP-N-acetyl-alpha-D-glucosamine(2-) <-> Anteisopentadecanoyllipoteichoic acid (n=24), linked, N-acetyl-D-glucosamine + 24 H+ + 24 UDP  (cytoplasm)
   Genes: g.28311.CDS.865

24. anteisoheptadecanoyl-lipoteichoic acid synthesis (n=24), linked, N-acetylglucosamine substituted, EC 2.7.8.-
   Anteisoheptadecanoyllipoteichoic acid (n=24), linked, unsubstituted + 24 UDP-N-acetyl-alpha-D-glucosamine(2-) <-> Anteisoheptadecanoyllipoteichoic acid (n=24), linked, N-acetyl-D-glucosamine + 24 H+ + 24 UDP  (cytoplasm)
   Genes: g.28311.CDS.865

25. isotetradecanoyl-lipoteichoic acid synthesis (n=24), linked, N-acetylglucosamine substituted, EC 2.7.8.-
   Isotetradecanoyllipoteichoic acid (n=24), linked, unsubstituted + 24 UDP-N-acetyl-alpha-D-glucosamine(2-) <-> 24 H+ + Isotetradecanoyllipoteichoic acid (n=24), linked, N-acetyl-D-glucosamine + 24 UDP  (cytoplasm)
   Genes: g.28311.CDS.865

26. isopentadecanoyl-lipoteichoic acid synthesis (n=24), linked, N-acetylglucosamine substituted, EC 2.7.8.-
   Isopentadecanoyllipoteichoic acid (n=24), linked, unsubstituted + 24 UDP-N-acetyl-alpha-D-glucosamine(2-) <-> 24 H+ + Isopentadecanoyllipoteichoic acid (n=24), linked, N-acetyl-D-glucosamine + 24 UDP  (cytoplasm)
   Genes: g.28311.CDS.865

27. isohexadecanoyl-lipoteichoic acid synthesis (n=24), linked, N-acetylglucosamine substituted, EC 2.7.8.-
   Isohexadecanoyllipoteichoic acid (n=24), linked, unsubstituted + 24 UDP-N-acetyl-alpha-D-glucosamine(2-) <-> 24 H+ + Isohexadecanoyllipoteichoic acid (n=24), linked, N-acetyl-D-glucosamine + 24 UDP  (cytoplasm)
   Genes: g.28311.CDS.865

28. isoheptadecanoyl-lipoteichoic acid synthesis (n=24), linked, N-acetylglucosamine substituted, EC 2.7.8.-
   Isoheptadecanoyllipoteichoic acid (n=24), linked, unsubstituted + 24 UDP-N-acetyl-alpha-D-glucosamine(2-) <-> 24 H+ + Isoheptadecanoyllipoteichoic acid (n=24), linked, N-acetyl-D-glucosamine + 24 UDP  (cytoplasm)
   Genes: g.28311.CDS.865

29. UDP-N-acetylenolpyruvoylglucosamine reductase, EC 1.1.1.158
   H+ + NADPH + UDP-N-acetyl-3-O-(1-carboxyvinyl)-D-glucosamine -> NADP+ + UDP-N-acetylmuramate  (cytoplasm)
   Genes: g.28311.CDS.1592

30. URFGTT, EC 2.1.1.-
   2-Octaprenyl-6-methoxy-1,4-benzoquinone + S-Adenosyl-L-methionine -> 2-Octaprenyl-3-methyl-6-methoxy-1,4-benzoquinone + S-Adenosyl-L-homocysteine + H+  (cytoplasm)
   Genes: g.28311.CDS.946

Genes: g.28311.CDS.865, g.28311.CDS.2107, 907.4.626_5_4.peg, g.28311.CDS.1718, g.28311.CDS.144, g.28311.CDS.1819, g.28311.CDS.107, g.28311.CDS.797, 907.4.1244_3.peg, g.28311.CDS.123, g.28311.CDS.916, g.28311.CDS.1171, g.28311.CDS.1758, g.28311.CDS.938, g.28311.CDS.1154, g.28311.CDS.1592, g.28311.CDS.758, g.28311.CDS.1089, g.28311.CDS.946

Subsystem: Cell wall biosynthesis